# Cellular respiration > oxidative phosphorylation > ATP synthase complex > peripheral MF1 subcomplex > subunit delta_

Organism: Amborella trichopoda
Source: MapMan bin assignment (PLAZA 5.0)

Genes assigned to this bin (1):
- ATR1089G144

Identifier: 2.4.6.2.5
Parent bin: Cellular respiration > oxidative phosphorylation > ATP synthase complex > peripheral MF1 subcomplex
